Organism: Rattus norvegicus (translated from human by orthology)

Regulation collected from pathway and interaction resources:
1. A0A0G2JSI8 regulates transcription of [this gene product] [HTRIdb; PMID 20610535]
2. Transcription factors without a cited paper, each regulates transcription of [this gene product]: Sp1 [ReMap, RegNetwork, TRED, DoRothEA confidence B]
3. Binding partners, no direction known: A0A8I6A0U8 [HuRI, IntAct; PMID 21516116, 25416956]; A0A8I6GE34 [HPRD, SPIKE; PMID 16189514, 17145710]; A6JLZ2 [HPRD, SPIKE; PMID 16189514]; A6JUT7 [HPRD, SPIKE; PMID 16189514]; Ablim1 [HPRD, SPIKE; PMID 16189514]; Aktip [HINT, HPRD, HuRI, IntAct, Lit-BM-17, SPIKE; PMID 18799622, 32073997, 33961781, 16189514, 23414517, 31515488, 26186194]; Ap1m1 [HINT, HuRI; PMID 32073997]; Apex2 [HPRD, SPIKE; PMID 16189514]; Eps8 [HPRD, SPIKE; PMID 16189514]; Fam107a [HPRD, SPIKE; PMID 16189514, 17145710]; Hook1 [HPRD, Lit-BM-17; PMID 18799622]; [this gene product] [HINT, HPRD; PMID 18799622, 32073997]; Kat7 [HPRD, SPIKE; PMID 16189514]; Psmf1 [HPRD, SPIKE; PMID 16189514, 16713569]; Ralbp1 [HPRD, HuRI, SPIKE; PMID 16189514]; Ribc2 [HPRD, SPIKE; PMID 16189514]; Usp2 [HPRD, HuRI, SPIKE; PMID 16189514]; Utp14a [HPRD, SPIKE; PMID 16189514]; Zfp638 [HPRD, SPIKE; PMID 16189514]; Zfp647 [HPRD, HuRI, SPIKE; PMID 16189514]

Target: Hook2
Identifier: E9PTX3